Organism: Pseudidiomarina atlantica. Proteins placed by automatic annotation (unreviewed entries).

Sub-pathway: glutathione from L-cysteine and L-glutamate
Step 1 of 2: glutamate--cysteine ligase (EC 6.3.2.2). Genes: gshA (IDAT_06635, A0A094L2N1)
  L-cysteine + L-glutamate + ATP = gamma-L-glutamyl-L-cysteine + ADP + phosphate + H(+) [RHEA:13285]
Step 2 of 2: glutathione synthase (EC 6.3.2.3). Genes: gshB (IDAT_09305, A0A094IRL2)
  gamma-L-glutamyl-L-cysteine + glycine + ATP = glutathione + ADP + phosphate + H(+) [RHEA:13557]

Pathway: glutathione biosynthesis (sulfur metabolism) in Pseudidiomarina atlantica.
